# Carbohydrate Esterase family CE20

CAZy family.
Activities in Family: Rhamnogalacturonan-II specific acetylesterase (EC 3.1.1.-); Sialate O-acetylesterase (EC 3.1.1.53); Acetylesterase (EC 3.1.1.6); Acetylxylan esterase (EC 3.1.1.72);
Note: Created after (Murakami et al., Nat.Commun., 2021) [PMID= 34193873] who demonstrated the acetylestarerase activity on xyloglucan of XacXaeA protein in Xanthomonas citri pv. citri str. 306

Characterized enzymes:
acetylxylan esterase (BnCE20_I), EC 3.1.1.72 - Bacteroides nordii; GenBank WP_195661025.1
[RGII-Chain B] rhamnogalacturonan type-II-specific acetylesterase (BT_0985; BT0985), EC 3.1.1.- - Bacteroides thetaiotaomicron VPI-5482; GenBank AAO76092.1
acetylxylan esterase (FI8CE20; Fl8CE20_II), EC 3.1.1.72 - Flavimarina sp. Hel_I_48; GenBank WP_031425594.1; PDB 9H4U
acetylxylan esterase (PpCE20_II; EV200_102244), EC 3.1.1.72 - Pedobacter psychrotolerans DSM 103236; GenBank TCO28827.1; UniProt A0A4R2HIK5; PDB 9EGA
acetylxylan esterase (PwCE20_VI; CSC75_06380), EC 3.1.1.72 - Pseudoxanthomonas wuyuanensis DSM 100640; GenBank KAF1721820.1
acetylesterase (XuaJ; Ccel_1262), EC 3.1.1.6 - Ruminiclostridium cellulolyticum H10; GenBank ACL75618.1; UniProt B8I0P3
acetylxylan esterase (SpCE20_V; ED312_17220), EC 3.1.1.72 - Sinomicrobium pectinilyticum 5DNS001; GenBank RNL82398.1; UniProt A0A3N0E3I9
acetylxylan esterase (SsCE20_IV; EQG79_26110), EC 3.1.1.72 - Spirosoma sordidisoli TY50; GenBank RYC67221.1; UniProt A0A4Q2UIA0
xyloglucan acetylesterase (XacXaeA; XacXae_III; XAC1771), EC 3.1.1.6 - Xanthomonas citri pv. citri str. 306; GenBank AAM36635.1; UniProt A0A7S6Z049, A0A7U2QLU2, A0A9X6BGZ7, A0AAI7ZEY4, M4TV77, Q8PLM4; PDB 7KMM
sialate O-acetylesterase isoform X1 (SiaE; cfSIAE), EC 3.1.1.6 - Canis lupus familiaris; GenBank XP_038520484.1; PDB 8F9O, 8F9P
sialic acid-specific 9-O-acetylesterase (SiaE; Lse; m-Lse; Ysg2), EC 3.1.1.53 - Mus musculus; GenBank AAC52880.1; UniProt P70665